Organism: Mangrovihabitans endophyticus. Proteins placed by automatic annotation (unreviewed entries).

Member: glucose-1-phosphate adenylyltransferase (EC 2.7.7.27). Genes: glgC (GCM10012284_57770, A0A8J3C405)
  alpha-D-glucose 1-phosphate + ATP + H(+) = ADP-alpha-D-glucose + diphosphate [RHEA:12120]
Member: maltokinase (EC 2.7.1.175). Genes: mak (GCM10012284_38660, A0A8J3FPD8)
  D-maltose + ATP = alpha-maltose 1-phosphate + ADP + H(+) [RHEA:31915]
Other members. Genes: glgB (GCM10012284_38670, A0A8J3C179)

Pathway: glycogen biosynthesis (glycan biosynthesis) in Mangrovihabitans endophyticus.
